EMBL GEMs Mailhella massiliensis Marseille P3199: Folate Metabolism
Organism: Mailhella massiliensis Marseille P3199
11 reactions and 12 genes.
The model file names no subsystems; reactions are grouped by the subsystem or pathway that their identifiers have in BiGG, VMH, KEGG or MetaCyc, so a group may be only a fragment of its pathway.

1. Alkaline phosphatase  Dihydroneopterin (AKP1), EC 3.1.3.1
   2-Amino-4-hydroxy-6-(erythro-1,2,3-trihydroxypropyl)dihydropteridine triphosphate + 3 H2O -> Dihydroneopterin + 2 H+ + 3 Phosphate  (cytosol)
   Genes: WP_077073386.1

2. Formimidoyltransferase cyclodeaminase reversible (FTCD), EC 4.3.1.4
   2 H+ + 5forthf c -> 5,10-Methenyltetrahydrofolate + Ammonium  (cytosol)

3. Methenyltetrahydrofolate cyclohydrolase (MTHFC), EC 3.5.4.9
   H2O + 5,10-Methenyltetrahydrofolate <-> 10-Formyltetrahydrofolate + H+  (cytosol)
   Genes: WP_077071577.1 or WP_077073893.1

4. Methylenetetrahydrofolate dehydrogenase (NADP) (MTHFD), EC 1.5.1.5
   5,10-Methylenetetrahydrofolate + NADP+ <-> 5,10-Methenyltetrahydrofolate + NADPH  (cytosol)
   Genes: WP_077071577.1 or WP_077073893.1

5. Tetrahydrofolate aminomethyltransferase (THFAT), EC 2.1.2.10
   H2O + 5,10-Methenyltetrahydrofolate -> 5-Formyltetrahydrofolate + H+  (cytosol)
   Genes: WP_077072369.1

6. Aminomethyltransferase (FOMETRi), EC 2.1.2.10
   5-Formyltetrahydrofolate + H+ -> H2O + 5,10-Methenyltetrahydrofolate  (cytosol)
   Genes: WP_083717080.1

7. Glycolaldehyde dehydrogenase (GCALDD), EC 1.2.1.21
   Glycolaldehyde + H2O + NAD+ -> Glycolate + 2 H+ + NADH  (cytosol)

8. Formimidoyltransferase cyclodeaminase (GLUFORT), EC 4.3.1.4
   L-Glutamate + 5forthf c <-> H+ + 5,6,7,8-Tetrahydrofolate + N-Formimidoyl-L-glutamate  (cytosol)

9. Formate-tetrahydrofolate ligase (FTHFLi), EC 6.3.4.3
   ATP + Formate + 5,6,7,8-Tetrahydrofolate -> 10-Formyltetrahydrofolate + ADP + Phosphate  (cytosol)
   Genes: WP_077073893.1

10. Glycine Cleavage System (GLYCL), EC 2.1.2.10
   Glycine + NAD+ + 5,6,7,8-Tetrahydrofolate -> CO2 + 5,10-Methylenetetrahydrofolate + NADH + Ammonium  (cytosol)
   Genes: WP_077073144.1 or (WP_077071357.1 and WP_077071358.1 and WP_077071359.1 and WP_077071360.1 and WP_077072097.1)

11. 5 10 methylenetetrahydrofolatereductase  NADPH (MTHFR3), EC 1.5.1.20
   2 H+ + 5,10-Methylenetetrahydrofolate + NADPH -> 5-Methyltetrahydrofolate + NADP+  (cytosol)
   Genes: WP_077072160.1

Genes: WP_077073386.1, WP_083717080.1, WP_077073893.1, WP_077073144.1, WP_077071357.1, WP_077071358.1, WP_077071359.1, WP_077071360.1, WP_077072097.1, WP_077071577.1, WP_077072160.1, WP_077072369.1